Organism: Triticum dicoccoides
Source: MapMan bin assignment (PLAZA 5.0)

Genes assigned to this bin (4):
- LOC119278207 (uncharacterized LOC119278207)
- LOC119342037 (uncharacterized LOC119342037)
- TRIDC1AG025770
- TRIDC1BG031250

MapMan bin: Protein biosynthesis > organelle machinery > mitochondrial ribosome > small ribosomal subunit proteome > component mtRPS18
Identifier: 17.7.1.2.16
Parent bin: Protein biosynthesis > organelle machinery > mitochondrial ribosome > small ribosomal subunit proteome
